Pentose phosphate pathway in Agrobacterium fabrum C58

Genome GCF_000092025.1 (Alphaproteobacteria); 7 of 8 orthologous groups present.

- Zwf, Glucose-6-phosphate dehydrogenase (COG0364; EC 1.1.1.49): ATU_RS02955 (WP_010971003.1, 491 aa), ATU_RS22710 (WP_010974206.1, 461 aa)
  D-glucose 6-phosphate + NADP(+) = 6-phospho-D-glucono-1,5-lactone + NADPH + H(+)
- Pgl, 6-phosphogluconolactonase (COG0363; EC 3.1.1.31): ATU_RS02950 (WP_010971002.1, 232 aa)
  6-phospho-D-glucono-1,5-lactone + H2O = 6-phospho-D-gluconate + H(+)
- Gnd, 6-phosphogluconate dehydrogenase (COG0362; EC 1.1.1.44): ATU_RS07535 (WP_006316261.1, 476 aa)
  6-phospho-D-gluconate + NADP(+) = D-ribulose 5-phosphate + CO2 + NADPH
- Rpe, Ribulose-5-phosphate 3-epimerase (COG0036; EC 5.1.3.1): ATU_RS08995 (WP_010971904.1, 225 aa)
  D-ribulose 5-phosphate = D-xylulose 5-phosphate
- RpiA, Ribose 5-phosphate isomerase A (COG0120; EC 5.3.1.6): ATU_RS07920 (WP_035258577.1, 231 aa)
  aldehydo-D-ribose 5-phosphate = D-ribulose 5-phosphate
- TktA, Transketolase (COG0021; EC 2.2.1.1): ATU_RS17355 (WP_006314727.1, 660 aa)
  D-sedoheptulose 7-phosphate + D-glyceraldehyde 3-phosphate = aldehydo-D-ribose 5-phosphate + D-xylulose 5-phosphate
- TalB, Transaldolase (COG0176; EC 2.2.1.2): ATU_RS20930 (WP_006309875.1, 321 aa)
  D-sedoheptulose 7-phosphate + D-glyceraldehyde 3-phosphate = D-erythrose 4-phosphate + beta-D-fructose 6-phosphate
Not found in this genome: RpiB (COG0698)
